L-threonine biosynthesis in Halanaerobium salsuginis

Class: Amino-acid biosynthesis. Proteins placed by automatic annotation (unreviewed entries).

Sub-pathway: L-threonine from L-aspartate
Step 1 of 5: aspartate kinase (EC 2.7.2.4). Genes: SAMN02983006_00273 (A0A1I4FBV7)
  L-aspartate + ATP = 4-phospho-L-aspartate + ADP [RHEA:23776]
Step 2 of 5: aspartate-semialdehyde dehydrogenase (EC 1.2.1.11). Genes: asd (SAMN02983006_00257, A0A1I4F688)
  L-aspartate 4-semialdehyde + phosphate + NADP(+) = 4-phospho-L-aspartate + NADPH + H(+) [RHEA:24284]
Step 3 of 5: homoserine dehydrogenase (EC 1.1.1.3). Genes: SAMN02983006_00274 (A0A1I4F7G0), SAMN02983006_01378 (A0A1I4ICF3)
  L-homoserine + NADP(+) = L-aspartate 4-semialdehyde + NADPH + H(+) [RHEA:15761]
Step 4 of 5: homoserine kinase (EC 2.7.1.39). Genes: thrB (SAMN02983006_00275, A0A1I4F9G8)
  L-homoserine + ATP = O-phospho-L-homoserine + ADP + H(+) [RHEA:13985]
